Organism: Kordia antarctica. Proteins placed by automatic annotation (unreviewed entries).

Sub-pathway: heme A from heme O
Step 1 of 1: heme a synthase (EC 1.17.99.9). Genes: ctaA (IMCC3317_43610, A0A7L4ZR04)
  Fe(II)-heme o + 2 A + H2O = Fe(II)-heme a + 2 AH2 [RHEA:63388]

Pathway: heme A biosynthesis (porphyrin-containing compound metabolism) in Kordia antarctica.
